Pathway: Novobiocin biosynthesis - Gordonia hongkongensis
KEGG pathway ghn00401
Organism: Gordonia hongkongensis (Prokaryotes > Bacteria > Actinomycetota > Gordonia)
Derived from the reference map by orthology, which does not show that the pathway is active here.
Class: Metabolism > Biosynthesis of other secondary metabolites

[Reactions]
  L-Tyrosine <=> 3-(4-Hydroxyphenyl)pyruvate. L-Tyrosine + 2-Oxoglutarate <=> 3-(4-Hydroxyphenyl)pyruvate + L-Glutamate (R00734, EC 2.6.1.9). Catalysed by histidinol-phosphate aminotransferase: hisC (MVF96_01880), MVF96_11730, MVF96_14660, cobC (MVF96_15335).
  Prephenate => 3-(4-Hydroxyphenyl)pyruvate. Prephenate + NAD+ <=> 3-(4-Hydroxyphenyl)pyruvate + CO2 + NADH + H+ (R01728, EC 1.3.1.12). Catalysed by prephenate dehydrogenase: MVF96_01910.
